Amino acid metabolism > biosynthesis > aspartate family > aspartate-derived amino acids > lysine > diaminopimelate decarboxylase
Malus domestica, MapMan bin assignment (PLAZA 5.0)

Identifier: 4.1.2.2.3.5
Parent bin: Amino acid metabolism > biosynthesis > aspartate family > aspartate-derived amino acids > lysine

Genes assigned to this bin (2):
- MD10G1070600
- MD05G1063100
